# Solute transport > porins > voltage-gated anion channel (VDAC)

Organism: Beta vulgaris subsp. vulgaris
Source: MapMan bin assignment (MapMan store resource 534)

Genes assigned to this bin (5):
- bv2_040400_wwnp
- bv6_128150_iand
- bv6_154570_sjpf
- bv8_198650_okeh
- bv9_222990_oeiz

Identifier: 24.4.1
Parent bin: Solute transport > porins
